# Lipopolysaccharide biosynthesis - Polaromonas vacuolata
KEGG pathway pvac00540
Organism: Polaromonas vacuolata (Prokaryotes > Bacteria > Betaproteobacteria > Polaromonas)
Derived from the reference map by orthology, which does not show that the pathway is active here.
Class: Metabolism > Glycan biosynthesis and metabolism

Lipopolysaccharide (LPS) is the major component of the outer membrane of Gram-negative bacteria consisting of three domains: a hydrophobic anchor called lipid A, a non-repeating core oligosaccharide (OS) and a repetitive glycan polymer called O-antigen or O-polysaccharide (O-PS). The enzymes for the biosynthesis of lipid A are well conserved among Gram-negative bacterial species. The core OS connecting lipid A with O-antigen is divided into inner and outer parts. Five core types, K-12 and R1-R4, are identified in Escherichia coli, with the common inner part composed of Kdo (ketodeoxyoctulosonic acid) and Hep (heptose) residues and the outer part made of various sugar residues. O-antigen is the most variable part used for serotyping of pathogenic Escherichia coli, where about 170 types are known. All three domains are involved in toxicity, pathogenicity, antimicrobial resistance and other activities.

KDO2-lipid A biosynthesis, Raetz pathway, LpxL-LpxM type (module M00060, partly present)
1. UDP-N-acetyl-alpha-D-glucosamine => UDP-3-O-(3-hydroxytetradecanoyl)-N-acetylglucosamine. (3R)-3-Hydroxytetradecanoyl-[acyl-carrier protein] + UDP-N-acetyl-alpha-D-glucosamine <=> Acyl-carrier protein + UDP-3-O-(3-hydroxytetradecanoyl)-N-acetylglucosamine (R04567, EC 2.3.1.129). Catalysed by UDP-N-acetylglucosamine acyltransferase: lpxA (HC248_02202).
2. UDP-3-O-(3-hydroxytetradecanoyl)-N-acetylglucosamine => UDP-3-O-(3-hydroxytetradecanoyl)-D-glucosamine. UDP-3-O-(3-hydroxytetradecanoyl)-N-acetylglucosamine + H2O <=> UDP-3-O-(3-hydroxytetradecanoyl)-D-glucosamine + Acetate (R04587, EC 3.5.1.108). Catalysed by UDP-3-O-[3-hydroxymyristoyl] N-acetylglucosamine deacetylase: lpxC (HC248_02810).
3. UDP-3-O-(3-hydroxytetradecanoyl)-D-glucosamine => UDP-2,3-bis(3-hydroxytetradecanoyl)glucosamine. UDP-3-O-(3-hydroxytetradecanoyl)-D-glucosamine + (3R)-3-Hydroxytetradecanoyl-[acyl-carrier protein] <=> UDP-2,3-bis(3-hydroxytetradecanoyl)glucosamine + Acyl-carrier protein (R04550, EC 2.3.1.191). Catalysed by UDP-3-O-[3-hydroxymyristoyl] glucosamine N-acyltransferase: lpxD_1 (HC248_02204).
4. UDP-2,3-bis(3-hydroxytetradecanoyl)glucosamine => Lipid X. UDP-2,3-bis(3-hydroxytetradecanoyl)glucosamine + H2O <=> UMP + Lipid X (R04549, EC 3.6.1.54). Catalysed by UDP-2,3-diacylglucosamine hydrolase: lpxH_1 (HC248_01132).
5. UDP-2,3-bis(3-hydroxytetradecanoyl)glucosamine + Lipid X => Lipid A disaccharide. UDP-2,3-bis(3-hydroxytetradecanoyl)glucosamine + Lipid X <=> UDP + Lipid A disaccharide (R04606, EC 2.4.1.182). Catalysed by lipid-A-disaccharide synthase: lpxB (HC248_02201).
6. Lipid A disaccharide => 2,3,2'3'-Tetrakis(3-hydroxytetradecanoyl)-D-glucosaminyl-1,6-beta-D-glucosamine 1,4'-bisphosphate. ATP + Lipid A disaccharide <=> ADP + 2,3,2'3'-Tetrakis(3-hydroxytetradecanoyl)-D-glucosaminyl-1,6-beta-D-glucosamine 1,4'-bisphosphate (R04657, EC 2.7.1.130). Catalysed by tetraacyldisaccharide 4'-kinase: lpxK (HC248_01651).
7. 2,3,2'3'-Tetrakis(3-hydroxytetradecanoyl)-D-glucosaminyl-1,6-beta-D-glucosamine 1,4'-bisphosphate => 3-Deoxy-D-manno-octulosonyl-lipid IV(A). 2,3,2'3'-Tetrakis(3-hydroxytetradecanoyl)-D-glucosaminyl-1,6-beta-D-glucosamine 1,4'-bisphosphate + CMP-3-deoxy-D-manno-octulosonate <=> 3-Deoxy-D-manno-octulosonyl-lipid IV(A) + CMP (R04658, EC 2.4.99.12). Catalysed by 3-deoxy-D-manno-octulosonic-acid transferase: waaA (HC248_02628).
8. 3-Deoxy-D-manno-octulosonyl-lipid IV(A) => KDO2-lipid IVA. 3-Deoxy-D-manno-octulosonyl-lipid IV(A) + CMP-3-deoxy-D-manno-octulosonate <=> KDO2-lipid IVA + CMP (R05074, EC 2.4.99.13). Catalysed by 3-deoxy-D-manno-octulosonic-acid transferase: waaA.
9. KDO2-lipid IVA => Lauroyl-KDO2-lipid IV(A). Dodecanoyl-[acyl-carrier protein] + KDO2-lipid IVA <=> Lauroyl-KDO2-lipid IV(A) + Acyl-carrier protein (R05146, EC 2.3.1.241). Catalysed by Kdo2-lipid IVA lauroyltransferase/acyltransferase: lpxL_1 (HC248_02945), lpxL_2 (HC248_02946).
10. Lauroyl-KDO2-lipid IV(A) => KDO2-lipid A. Reaction R05075. No gene is listed for this step.

Further reactions
  1-Dephospho-KDO2-lipid A => 1-PEtN-KDO2-lipid A. Phosphatidylethanolamine + 1-Dephospho-KDO2-lipid A <=> Diacylglycerol + 1-PEtN-KDO2-lipid A (R12202, EC 2.7.8.43). Catalysed by lipid A ethanolaminephosphotransferase: eptA (HC248_01524).
  KDO2-lipid A => KDO2-lipid A 1-(2-aminoethyl diphosphate). Phosphatidylethanolamine + KDO2-lipid A <=> Diacylglycerol + KDO2-lipid A 1-(2-aminoethyl diphosphate) (R11555, EC 2.7.8.43). Catalysed by lipid A ethanolaminephosphotransferase: eptA.
  KDO2-lipid A 1-(2-aminoethyl diphosphate) => KDO2-lipid A 1,4'-bis(2-aminoethyl diphosphate). Phosphatidylethanolamine + KDO2-lipid A 1-(2-aminoethyl diphosphate) <=> Diacylglycerol + KDO2-lipid A 1,4'-bis(2-aminoethyl diphosphate) (R11557, EC 2.7.8.43). Catalysed by lipid A ethanolaminephosphotransferase: eptA.
  Octadecanoyl-[acyl-carrier protein] + H. pylori KDO2-lipid IVA <=> Stearoyl-KDO2-lipid IVA + Acyl-carrier protein (R12193, EC 2.3.1.-). Catalysed by Kdo2-lipid IVA lauroyltransferase/acyltransferase: lpxL_1, lpxL_2.
  3-Deoxy-D-manno-octulosonyl-lipid IV(A) + CMP-3-deoxy-D-manno-octulosonate <=> Di[3-deoxy-D-manno-octulosonyl]-lipid IV(A) + CMP (R06285, EC 2.4.99.13). Catalysed by 3-deoxy-D-manno-octulosonic-acid transferase: waaA.

Other genes on the map
  rfaC (HC248_02629): Lipopolysaccharide heptosyltransferase 1 [K02841; EC 2.4.99.23]
  rfaF_1 (HC248_00103): ADP-heptose--LPS heptosyltransferase 2 [K02843; EC 2.4.99.24]
